Organism: Acinetobacter bohemicus. Proteins placed by automatic annotation (unreviewed entries).

Sub-pathway: UMP from uracil
Step 1 of 1: uracil phosphoribosyltransferase (EC 2.4.2.9). Genes: upp (SAMN05444586_101127, A0A1I6THV1)
  UMP + diphosphate = 5-phospho-alpha-D-ribose 1-diphosphate + uracil [RHEA:13017]

Pathway: UMP biosynthesis via salvage pathway (pyrimidine metabolism) in Acinetobacter bohemicus.
